Pathway: Glycosphingolipid biosynthesis - ganglio series - Oxyura jamaicensis (ruddy duck)
KEGG pathway oja00604
Organism: Oxyura jamaicensis (ruddy duck) (Eukaryotes > Animals > Birds > Anseriformes)
Derived from the reference map by orthology, which does not show that the pathway is active here.
Only part of this genome's gene assignments is listed here.
Class: Metabolism > Glycan biosynthesis and metabolism

## Glycosphingolipid biosynthesis, ganglio series, LacCer => GT3 (module M00069, complete in this genome)
1) Lactosylceramide => GM3. CMP-N-acetylneuraminate + Lactosylceramide <=> CMP + GM3 (R05937, EC 2.4.3.9). Catalysed by lactosylceramide alpha-2,3-sialyltransferase (sialyltransferase 9): ST3GAL5 (118166388).
2) GM3 => GD3. CMP-N-acetylneuraminate + GM3 <=> CMP + GD3 (R05940, EC 2.4.3.8). Catalysed by alpha-N-acetylneuraminate alpha-2,8-sialyltransferase (sialyltransferase 8A): ST8SIA1 (118157048).
3) GD3 => GT3. CMP-N-acetylneuraminate + GD3 <=> CMP + GT3 (R05947, EC 2.4.3.8). Catalysed by alpha-N-acetyl-neuraminate alpha-2,8-sialyltransferase (sialyltransferase 8E): ST8SIA5 (118156544); alpha-N-acetylneuraminate alpha-2,8-sialyltransferase (sialyltransferase 8A): ST8SIA1.

## Further reactions
  Asialo-GM1 => GM1b. CMP-N-acetylneuraminate + Asialo-GM1 <=> CMP + GM1b (R05957, EC 2.4.3.2). Catalysed by beta-galactoside alpha-2,3-sialyltransferase (sialyltransferase 4A): ST3GAL1 (118162261); beta-galactoside alpha-2,3-sialyltransferase (sialyltransferase 4B): ST3GAL2 (118172912).
  GM1b => GD1c. CMP-N-acetylneuraminate + GM1b <=> CMP + GD1c (R05958). Catalysed by alpha-N-acetyl-neuraminate alpha-2,8-sialyltransferase (sialyltransferase 8E): ST8SIA5.
  GM1b => GD1a. CMP-N-acetylneuraminate + GM1b <=> CMP + GD1a (R05959, EC 2.4.3.7). Catalysed by N-acetylgalactosaminide alpha-2,6-sialyltransferase (sialyltransferase 7D): ST6GALNAC4 (118157993); N-acetylgalactosaminide alpha-2,6-sialyltransferase (sialyltransferase 7E): ST6GALNAC5 (118170609).
  GM1 => GD1a. CMP-N-acetylneuraminate + GM1 <=> CMP + GD1a (R05942, EC 2.4.3.2). Catalysed by beta-galactoside alpha-2,3-sialyltransferase (sialyltransferase 4A): ST3GAL1; beta-galactoside alpha-2,3-sialyltransferase (sialyltransferase 4B): ST3GAL2.
  GD1a => GT1a. CMP-N-acetylneuraminate + GD1a <=> CMP + GT1a (R05943, EC 2.4.3.-). Catalysed by alpha-N-acetyl-neuraminate alpha-2,8-sialyltransferase (sialyltransferase 8E): ST8SIA5.
  GM1 => GM2. GM1 + H2O <=> GM2 + D-Galactose (R06010, EC 3.2.1.23). Catalysed by beta-galactosidase: GLB1 (118161933).
  GD1b => GT1b. CMP-N-acetylneuraminate + GD1b <=> CMP + GT1b (R05949, EC 2.4.3.2). Catalysed by beta-galactoside alpha-2,3-sialyltransferase (sialyltransferase 4A): ST3GAL1; beta-galactoside alpha-2,3-sialyltransferase (sialyltransferase 4B): ST3GAL2.
  GT1b => GQ1b. CMP-N-acetylneuraminate + GT1b <=> CMP + GQ1b (R05950, EC 2.4.99.-). Catalysed by alpha-N-acetyl-neuraminate alpha-2,8-sialyltransferase (sialyltransferase 8E): ST8SIA5.

## Modules complete in this genome
  Glycosphingolipid biosynthesis, ganglio series, LacCer => GT3 (M00069)
